molybdenum cofactor biosynthesis

Organism: Calotropis gigantea
Source: CgiganteaCyc enzyme list, placed on PMN pathways by enzyme name (computationally predicted pathway/genome database)

Identifier: PWY-8171
Synonyms: moco biosynthesis; molybdopterin biosynthesis
Pathway class: Molybdenum-Containing Cofactor Biosynthesis
Linked pathways: MoO2(OH)-molybdopterin cofactor -> bis(guanylyl molybdenum cofactor) biosynthesis -> guanylyl molybdenum cofactor biosynthesis -> cytidylyl molybdenum cofactor biosynthesis; molybdopterin -> molybdenum cofactor biosynthesis; MoO2-molybdopterin cofactor -> bis(guanylyl molybdenum cofactor) biosynthesis -> guanylyl molybdenum cofactor biosynthesis -> cytidylyl molybdenum cofactor biosynthesis; MoO2-molybdopterin cofactor -> bis(guanylyl molybdenum cofactor) biosynthesis -> cytidylyl molybdenum cofactor biosynthesis -> guanylyl molybdenum cofactor biosynthesis
Evidence in the reference record: experimental

Steps:
1. ATP [in] + molybdate [out] + H2O [in] => ADP [in] + phosphate [in] + molybdate [in] + H+ [in] (EC 7.3.2.5; ABC-19-RXN; location: inner membrane (sensu Gram-negative Bacteria))
   enzyme: transport of molybdate, encoded by CAL_G017928, CAL_G014939, CAL_G006867, CAL_G012543, CAL_G014508
2. H+ + molybdopterin + ATP => adenylyl-molybdopterin + diphosphate (EC 2.7.7.75; RXN-8344)
   enzyme: molybdopterin adenylyltransferase, encoded by CAL_G018485
3. adenylyl-molybdopterin + molybdate + H+ => MoO2-molybdopterin cofactor + AMP + H2O (EC 2.10.1.1; RXN-8348)
   enzyme: molybdopterin molybdotransferase, encoded by CAL_G018485
   follows step 1

Genes (6): CAL_G017928, CAL_G014939, CAL_G006867, CAL_G012543, CAL_G014508, CAL_G018485
